EMBL GEMs Desulfotignum balticum DSM 7044: Lysine metabolism
Organism: Desulfotignum balticum DSM 7044
5 reactions and 5 genes.
The model file names no subsystems; reactions are grouped by the subsystem or pathway that their identifiers have in BiGG, VMH, KEGG or MetaCyc, so a group may be only a fragment of its pathway.

- L-Lysine + O2 -> CO2 + H+ + H2O + 5-Aminopentanamide in the cytosol. Lysine oxygenase (EC 1.13.12.2), no gene assigned.
- H2O + 5-Aminopentanamide -> 5-Aminopentanoate + Ammonia in the cytosol. APENTAMAH (EC 3.5.1.30), encoded by WP_024334528.1.
- 2-Oxoglutarate + 5-Aminopentanoate <-> L-Glutamate + 5-Oxopentanoate in the cytosol. 5-aminopentanoate:2-oxoglutarate aminotransferase (EC 2.6.1.48), encoded by WP_024333959.1.
- H2O + NAD+ + 5-Oxopentanoate -> 2 H+ + NADH + Glutarate in the cytosol. Glutarate-semialdehyde:NAD+ oxidoreductase (EC 1.2.1.20), encoded by WP_006964852.1.
- ATP + CoA + Glutarate -> ADP + Phosphate + Glutaryl-CoA in the cytosol. Glutaryl-CoA synthetase (EC 6.2.1.6), encoded by WP_006966078.1 or WP_024334011.1.

Genes: WP_024334528.1, WP_024333959.1, WP_006966078.1, WP_024334011.1, WP_006964852.1